Hydrogen sulfide biosynthesis in Tianweitania sediminis

Class: Sulfur metabolism. Proteins placed by automatic annotation (unreviewed entries).

Sub-pathway: sulfite from sulfate
Step 1 of 3: sulfate adenylyltransferase (EC 2.7.7.4). Genes: cysD (J5Y06_22630, A0A8J7R555)
  sulfate + ATP + H(+) = adenosine 5'-phosphosulfate + diphosphate [RHEA:18133]
